One subsystem of AGORA2 Actinomyces sp HPA0247, a genome-scale metabolic model of Actinomyces sp HPA0247, version 2.01: 5 reactions and 4 genes.

1. L-2-Amino-6-oxopimelate conversion to 2,3,4,5-Tetrahydrodipicolinate (spontaneous)
   L-2-Amino-6-oxopimelate -> Water + proton + 2,3,4,5-Tetrahydrodipicolinate  (cytosol)

2. tetrahydrodipicolinate succinylase, EC 2.3.1.117
   Water + Succinyl-CoA + 2,3,4,5-Tetrahydrodipicolinate -> Coenzyme A + N-Succinyl-2-L-amino-6-oxoheptanedioate  (cytosol)
   Genes: HMPREF1478_RS00600

3. succinyl-diaminopimelate desuccinylase, EC 3.5.1.18
   Water + N-Succinyl-LL-2,6-diaminoheptanedioate -> LL-2,6-Diaminoheptanedioate + Succinate  (cytosol)
   Genes: HMPREF1478_RS07295

4. diaminopimelate epimerase, EC 5.1.1.7
   LL-2,6-Diaminoheptanedioate <-> meso-2,6-Diaminoheptanedioate  (cytosol)
   Genes: HMPREF1478_RS09830

5. diaminopimelate decarboxylase, EC 4.1.1.20
   meso-2,6-Diaminoheptanedioate + proton -> Carbon dioxide + L-lysine  (cytosol)
   Genes: HMPREF1478_RS06740

Subsystem: Lysine metabolism